Glycogen biosynthesis in Picrophilus oshimae DSM 9789

Class: Glycan biosynthesis. Proteins placed by automatic annotation (unreviewed entries).

Other members. Genes: glgB (SAMN02745355_1387, A0A8G2FXR2)
